beta-Alanine metabolism - Paenibacillus elgii
KEGG pathway pelg00410
Organism: Paenibacillus elgii (Prokaryotes > Bacteria > Bacilli > Paenibacillus)
Derived from the reference map by orthology, which does not show that the pathway is active here.
Only part of this genome's gene assignments is listed here.
Class: Metabolism > Metabolism of other amino acids

Reactions
  beta-Alanine <=> 3-Oxopropanoate. beta-Alanine + 2-Oxoglutarate <=> 3-Oxopropanoate + L-Glutamate (R00908, EC 2.6.1.19). Catalysed by 4-aminobutyrate aminotransferase / (S)-3-amino-2-methylpropionate transaminase / 5-aminovalerate transaminase: gabT (ACJ7K1_03100).
  beta-Alanine => Pantothenate. ATP + (R)-Pantoate + beta-Alanine <=> AMP + Diphosphate + Pantothenate (R02473, EC 6.3.2.1). Catalysed by pantoate--beta-alanine ligase: panC (ACJ7K1_12735).
  L-Aspartate => beta-Alanine. L-Aspartate <=> beta-Alanine + CO2 (R00489, EC 4.1.1.11). Catalysed by aspartate 1-decarboxylase: panD (ACJ7K1_12740).
  3-Ureidopropionate <=> beta-Alanine. 3-Ureidopropionate + H2O <=> beta-Alanine + CO2 + Ammonia (R00905, EC 3.5.1.6). Catalysed by beta-ureidopropionase / N-carbamoyl-L-amino-acid hydrolase: ACJ7K1_02915.
